Organism: Protaetiibacter intestinalis. Proteins placed by automatic annotation (unreviewed entries).

Other members. Genes: D7I47_02705 (A0A387B841)

Pathway: protein glycosylation (protein modification) in Protaetiibacter intestinalis.
